Glycerophospholipid metabolism in Pedobacter kyungheensis

Class: Membrane lipid metabolism. Proteins placed by automatic annotation (unreviewed entries).

Member: glycerol-3-phosphate dehydrogenase [NAD(P)(+)] (EC 1.1.1.94); glycerol-3-phosphate dehydrogenase (NAD(+)) (EC 1.1.1.8). Genes: gpsA (OC25_18125, A0A0C1DE34)
  sn-glycerol 3-phosphate + NAD(+) = dihydroxyacetone phosphate + NADH + H(+) [RHEA:11092]
  sn-glycerol 3-phosphate + NADP(+) = dihydroxyacetone phosphate + NADPH + H(+) [RHEA:11096]
